Lipid metabolism > fatty acid biosynthesis > endoplasmic reticulum-localized fatty acid elongase (FAE) system
Daucus carota, MapMan bin assignment (PLAZA 5.0)

Identifier: 5.1.6
Parent bin: Lipid metabolism > fatty acid biosynthesis
Child terms with annotated genes: Lipid metabolism > fatty acid biosynthesis > endoplasmic reticulum-localized fatty acid elongase (FAE) system > fatty acid elongation complex (34); Lipid metabolism > fatty acid biosynthesis > endoplasmic reticulum-localized fatty acid elongase (FAE) system > very long chain fatty acid elongation (2)

Lipid metabolism > fatty acid biosynthesis > endoplasmic reticulum-localized fatty acid elongase (FAE) system > fatty acid elongation complex (34):
- DCAR_001247
- DCAR_002980
- DCAR_002981
- DCAR_003337
- DCAR_004370
- DCAR_005300
- DCAR_006013
- DCAR_006238
- DCAR_007244
- DCAR_009414
- DCAR_011281
- DCAR_011693
- DCAR_012110
- DCAR_013822
- DCAR_013990
- DCAR_014186
- DCAR_014324
- DCAR_015237
- DCAR_017199
- DCAR_017200
- DCAR_020976
- DCAR_021749
- DCAR_022175
- DCAR_022888
- DCAR_024070
- DCAR_027264
- DCAR_030152
- DCAR_030153
- DCAR_030704
- DCAR_030753
- DCAR_030754
- DCAR_030755
- DCAR_030756
- DCAR_030757

Lipid metabolism > fatty acid biosynthesis > endoplasmic reticulum-localized fatty acid elongase (FAE) system > very long chain fatty acid elongation (2):
- DCAR_019316
- DCAR_024541
